DNA strand Elongation

Organism: Zea mays ver5
Source: Plant Reactome R-ZMY-9675823; GO: DNA strand elongation involved in DNA replication (GO:0006271)

Inferred computationally, by protein orthology, from the curated rice pathway; names of forms and residue numbers follow that pathway's proteins.

Part of: Synthesis of DNA
Sub-pathways:
- Lagging strand synthesis
- Leading strand synthesis

Members (sub-pathways included) (21): Zm00001eb002170, Zm00001eb060330, Zm00001eb114240, Zm00001eb120810, Zm00001eb127650, Zm00001eb146610, Zm00001eb192050, Zm00001eb201340, Zm00001eb213170, Zm00001eb226220, Zm00001eb256550, Zm00001eb258230, Zm00001eb266890, Zm00001eb273330, Zm00001eb333640, Zm00001eb338160, Zm00001eb407100, Zm00001eb408240, Zm00001eb409930, Zm00001eb421110, Zm00001eb428750